thiosulfate disproportionation IV (rhodanese)

Organism: Triticum urartu
Source: WheataCyc enzyme list, placed on PMN pathways by enzyme name (computationally predicted pathway/genome database)

Steps:
1. thiosulfate + hydrogen cyanide => 2 H+ + sulfite + thiocyanate (EC 2.8.1.1; THIOSULFATE-SULFURTRANSFERASE-RXN; location: periplasm (sensu Gram-negative Bacteria), cytosol)
   enzyme: thiosulfate sulfurtransferase, encoded by TuG1812G0700003044.01, TuG1812G0600001076.01, TuG1812G0600001345.01, TuG1812G0600001467.01, TuG1812G0600001468.01, TuG1812G0700005820.01, TuG1812U0000318100.01, TuG1812U0000318300.01, TuG1812G0700001583.01

Genes (9): TuG1812G0700003044.01, TuG1812G0600001076.01, TuG1812G0600001345.01, TuG1812G0600001467.01, TuG1812G0600001468.01, TuG1812G0700005820.01, TuG1812U0000318100.01, TuG1812U0000318300.01, TuG1812G0700001583.01

Identifier: PWY-5350
Pathway class: Thiosulfate Disproportionation
Evidence in the reference record: experimental

Summary (from the reference record of this pathway):
Cyanide may be produced in plants during a number of biochemical processes including cyanogenic glucoside degradation and ethylene biosynthesis I (plants) (rev in ). Cyanide is quite toxic and plants need mechanisms to protect themselves from this compound. β-cyanoalanine synthases appear to play a primary role in cyanide detoxification in plants (shown in the cyanide degradation pathway), however, other mechansims, such as the thiosulfanate disproportionation depicted in this pathway, may also be part of the cyanide detoxification process. Although the majority of cyanide may be actively metabolised by plants, cyanide may also contribute to the regulation of several plant processes such as ethylene biosynthesis, nitrate assimiliation, and seed germination. Arabidopsis plants have been shown to have thiosulfate sulfurtransferase activity that increases during the 5th and 6th week of the plant growth period [PMID 17408957]. Several sulfurtransferase enzymes have been shown to accept thiosulfate as a substrate in vitro, including ST1 (3-mercaptopyruvate sulfurtransferase), ST2 (3-mercaptopyruvate sulfurtransferase), and ST16 (sulfurtransferase), however, based on their low activity with this substrate, these are not good candidates for participating in this pathway in vivo [PMID 12482606, 10951223]. However, STR18 shows a high degree of activity in vitro [PMID 12482606] and its expression levels are only detectable in 5 and 6 week-old plants, closely matching the rise in thiosulfate sulfurtransferase activity observed in mature plants [PMID 17408957].
